One subsystem of EMBL GEMs Streptococcus pseudoporcinus LQ 940 04, a genome-scale metabolic model of Streptococcus pseudoporcinus LQ 940 04: 4 reactions and 1 gene.
The model file names no subsystems; reactions are grouped by the subsystem or pathway that their identifiers have in BiGG, VMH, KEGG or MetaCyc, so a group may be only a fragment of its pathway.

1. Benzoylsuccinyl-CoA thiolase
   CoA + 4 H+ + O-Succinylbenzoyl-CoA ⇌ Succinyl-CoA + Benzoyl-CoA  (cytosol)

2. Benzaldehyde dehydrogenase, EC 1.2.1.29
   H2O + NAD+ + Benzaldehyde → 2 H+ + NADH + Benzoate  (cytosol)
   Genes: EL147_RS03200

3. Benzoate CoA ligase, EC 6.2.1.25
   ATP + CoA + 4 H+ + Benzoate → AMP + Diphosphate + Benzoyl-CoA  (cytosol)

4. VNDH 2, EC 1.2.1.64
   H2O + NAD+ + 4-Hydroxybenzaldehyde → 4-Hydroxybenzoate + 2 H+ + NADH  (cytosol)
   Genes: EL147_RS03200

Subsystem: Aromatic Compound degradation